L-lysine biosynthesis IV in Penicillium polonicum
Subsystem of Ppolonicum (Penicillium-GEMs), a genome-scale metabolic model of Penicillium polonicum. It holds 7 reactions and 5 genes.
The model file names no subsystems; reactions are grouped by the subsystem or pathway that their identifiers have in BiGG, VMH, KEGG or MetaCyc, so a group may be only a fragment of its pathway.

1. no name ENZRXN3O-368 (RXN3O-127)
   (S)-2-amino-6-oxohexanoate + H+ + L-glutamate + NADPH → H2O + L-saccharopine + NADP+  (CCO-CYTOSOL)
   Genes: PENSP4T00000008302

2. no name ENZRXN3O-1235 (1.5.1.7-RXN)
   NAD+ + H2O + L-saccharopine → H+ + 2-oxoglutarate + L-lysine + NADH  (CCO-CYTOSOL)
   Genes: PENSP4T00000008302

3. no name ENZRXN-582 (HOMOCITRATE-SYNTHASE-RXN)
   acetyl-CoA + H2O + 2-oxoglutarate → (2R)-homocitrate + H+ + CoA  (CCO-CYTOSOL)
   Genes: PENSP4T00000002381

4. no name ENZRXN3O-321 (RXN3O-1983)
   (2R)-homocitrate → H2O + cis-homoaconitate  (CCO-CYTOSOL)
   Genes: PENSP4T00000008276

5. no name ENZRXN-15959 (HOMOACONITATE-HYDRATASE-RXN)
   cis-homoaconitate + H2O → (1R,2S)-homoisocitrate  (CCO-CYTOSOL)
   Genes: PENSP4T00000001925

6. no name ENZRXN-7009 (RXN-7970)
   (1R,2S)-homoisocitrate + NAD+ → CO2 + NADH + 2-oxoadipate  (CCO-CYTOSOL)

7. no name ENZRXN-12878 (2-AMINOADIPATE-AMINOTRANSFERASE-RXN)
   L-2-aminoadipate + 2-oxoglutarate ⇌ 2-oxoadipate + L-glutamate  (CCO-CYTOSOL)
   Genes: PENSP4T00000005987

Genes: PENSP4T00000008302, PENSP4T00000002381, PENSP4T00000001925, PENSP4T00000008276, PENSP4T00000005987